Spermidine biosynthesis

Organism: Beta vulgaris
Source: Plant Reactome R-BVU-1119343; GO: spermidine biosynthetic process (GO:0008295)

Inferred computationally, by protein orthology, from the curated rice pathway; names of forms and residue numbers follow that pathway's proteins.

Part of: Amine and polyamine biosynthesis

Steps in order:

1. Adenosylmethionine decarboxylase
Equation: AdoMet → CO2 + dc-AdoMet
Compartment: cytosol
Catalyst: Homologues of adenosinemethionine decarboxylase (LOC_Os04g42090), adenosylmethionine decarboxylase activity (EC 4.1.1.50)
Where:
  AdoMet = S-adenosyl-L-methionine zwitterion
  dc-AdoMet = S-adenosylmethioninaminium
  Homologues of adenosinemethionine decarboxylase (LOC_Os04g42090) = any of LOC104901754, LOC104901756
Next: step 2
Leads on, in another pathway, to: Spermine synthase (in Spermine biosynthesis)

2. Spermidine synthase
Equation: Putrescine + dc-AdoMet → MTAD + SPM
Compartment: cytosol
Catalyst: LOC104888274, spermidine synthase activity (EC 2.5.1.16)
Where:
  Putrescine = 1,4-butanediammonium
  MTAD = 5'-S-methyl-5'-thioadenosine
  SPM = spermidine(3+)
Follows, from another pathway: N-carbamoylputrescine amidase (in Putrescine biosynthesis II)

Participating genes (3): LOC104888274, LOC104901754, LOC104901756